# Photosynthesis > photophosphorylation > chlororespiration > NADH dehydrogenase-like (NDH) complex > assembly and maintenance > assembly factor (CRR6)

Organism: Glycine max
Source: MapMan bin assignment (MapMan store resource 533)

Genes assigned to this bin (2):
- LOC100526934 (uncharacterized LOC100526934)
- LOC100810072 (protein CHLORORESPIRATORY REDUCTION 6, chloroplastic)

Identifier: 1.1.8.1.6.5
Parent bin: Photosynthesis > photophosphorylation > chlororespiration > NADH dehydrogenase-like (NDH) complex > assembly and maintenance
